Fatty acid elongation - Ammodytes marinus (lesser sand-eel)
KEGG pathway ammm00062
Organism: Ammodytes marinus (lesser sand-eel)
Projected from a reference pathway through KEGG orthologs, so not all of it need apply to this organism.
Only part of this genome's gene assignments is listed here.
Class: Metabolism > Lipid metabolism

Fatty acid elongation in mitochondria (module M00085, complete in this genome)
1. Acyl-CoA + Acetyl-CoA => 3-Oxoacyl-CoA. Acyl-CoA + Acetyl-CoA <=> CoA + 3-Oxoacyl-CoA (R00391, EC 2.3.1.16). Catalysed by acetyl-CoA acyltransferase 2: acaa2 (307264892).
2. 3-Oxoacyl-CoA <=> (3S)-3-Hydroxyacyl-CoA. (3S)-3-Hydroxyacyl-CoA + NAD+ <=> 3-Oxoacyl-CoA + NADH + H+ (R01778, EC 1.1.1.211). Catalysed by enoyl-CoA hydratase / long-chain 3-hydroxyacyl-CoA dehydrogenase: hadhab (307262255).
3. (3S)-3-Hydroxyacyl-CoA <=> trans-2,3-Dehydroacyl-CoA. (3S)-3-Hydroxyacyl-CoA <=> trans-2,3-Dehydroacyl-CoA + H2O (R02685, EC 4.2.1.17). Catalysed by enoyl-CoA hydratase: echs1 (307258032); enoyl-CoA hydratase / long-chain 3-hydroxyacyl-CoA dehydrogenase: hadhab.
4. trans-2,3-Dehydroacyl-CoA => Acyl-CoA. Acyl-CoA + NADP+ <=> trans-2,3-Dehydroacyl-CoA + NADPH + H+ (R07162, EC 1.3.1.38). Catalysed by mitochondrial enoyl-[acyl-carrier protein] reductase / trans-2-enoyl-CoA reductase: mecr (307259066).
5. From the substrate of step 1: Butanoyl-CoA + Acetyl-CoA => 3-Oxohexanoyl-CoA. Acetyl-CoA + Butanoyl-CoA <=> CoA + 3-Oxohexanoyl-CoA (R01177, EC 2.3.1.16). Catalysed by acetyl-CoA acyltransferase 2: acaa2.
6. 3-Oxohexanoyl-CoA <=> (S)-Hydroxyhexanoyl-CoA. (S)-Hydroxyhexanoyl-CoA + NAD+ <=> 3-Oxohexanoyl-CoA + NADH + H+ (R04748, EC 1.1.1.211). Catalysed by enoyl-CoA hydratase / long-chain 3-hydroxyacyl-CoA dehydrogenase: hadhab.
7. (S)-Hydroxyhexanoyl-CoA <=> trans-Hex-2-enoyl-CoA. (S)-Hydroxyhexanoyl-CoA <=> trans-Hex-2-enoyl-CoA + H2O (R04749, EC 4.2.1.17). Catalysed by enoyl-CoA hydratase: echs1; enoyl-CoA hydratase / long-chain 3-hydroxyacyl-CoA dehydrogenase: hadhab.
8. trans-Hex-2-enoyl-CoA => Hexanoyl-CoA. trans-Hex-2-enoyl-CoA + NADPH + H+ <=> Hexanoyl-CoA + NADP+ (R06985, EC 1.3.1.38). Catalysed by mitochondrial enoyl-[acyl-carrier protein] reductase / trans-2-enoyl-CoA reductase: mecr.
9. Hexanoyl-CoA + Acetyl-CoA => 3-Oxooctanoyl-CoA. Hexanoyl-CoA + Acetyl-CoA <=> CoA + 3-Oxooctanoyl-CoA (R04747, EC 2.3.1.16). Catalysed by acetyl-CoA acyltransferase 2: acaa2.
10. 3-Oxooctanoyl-CoA <=> (S)-3-Hydroxyoctanoyl-CoA. (S)-3-Hydroxyoctanoyl-CoA + NAD+ <=> 3-Oxooctanoyl-CoA + NADH + H+ (R04745, EC 1.1.1.211). Catalysed by enoyl-CoA hydratase / long-chain 3-hydroxyacyl-CoA dehydrogenase: hadhab.
11. (S)-3-Hydroxyoctanoyl-CoA <=> trans-Oct-2-enoyl-CoA. (S)-3-Hydroxyoctanoyl-CoA <=> trans-Oct-2-enoyl-CoA + H2O (R04746, EC 4.2.1.17). Catalysed by enoyl-CoA hydratase: echs1; enoyl-CoA hydratase / long-chain 3-hydroxyacyl-CoA dehydrogenase: hadhab.
12. trans-Oct-2-enoyl-CoA => Octanoyl-CoA. Octanoyl-CoA + NADP+ <=> trans-Oct-2-enoyl-CoA + NADPH + H+ (R03776, EC 1.3.1.38). Catalysed by mitochondrial enoyl-[acyl-carrier protein] reductase / trans-2-enoyl-CoA reductase: mecr.
13. Octanoyl-CoA + Acetyl-CoA => 3-Oxodecanoyl-CoA. Octanoyl-CoA + Acetyl-CoA <=> CoA + 3-Oxodecanoyl-CoA (R03778, EC 2.3.1.16). Catalysed by acetyl-CoA acyltransferase 2: acaa2.
14. 3-Oxodecanoyl-CoA <=> (S)-Hydroxydecanoyl-CoA. (S)-Hydroxydecanoyl-CoA + NAD+ <=> 3-Oxodecanoyl-CoA + NADH + H+ (R04743, EC 1.1.1.211). Catalysed by enoyl-CoA hydratase / long-chain 3-hydroxyacyl-CoA dehydrogenase: hadhab.
15. (S)-Hydroxydecanoyl-CoA <=> trans-Dec-2-enoyl-CoA. (S)-Hydroxydecanoyl-CoA <=> trans-Dec-2-enoyl-CoA + H2O (R04744, EC 4.2.1.17). Catalysed by enoyl-CoA hydratase: echs1; enoyl-CoA hydratase / long-chain 3-hydroxyacyl-CoA dehydrogenase: hadhab.
16. trans-Dec-2-enoyl-CoA => Decanoyl-CoA. Decanoyl-CoA + NADP+ <=> trans-Dec-2-enoyl-CoA + NADPH + H+ (R04753, EC 1.3.1.38). Catalysed by mitochondrial enoyl-[acyl-carrier protein] reductase / trans-2-enoyl-CoA reductase: mecr.
17. Decanoyl-CoA + Acetyl-CoA => 3-Oxododecanoyl-CoA. Decanoyl-CoA + Acetyl-CoA <=> CoA + 3-Oxododecanoyl-CoA (R04742, EC 2.3.1.16). Catalysed by acetyl-CoA acyltransferase 2: acaa2.
18. 3-Oxododecanoyl-CoA <=> (S)-3-Hydroxydodecanoyl-CoA. (S)-3-Hydroxydodecanoyl-CoA + NAD+ <=> 3-Oxododecanoyl-CoA + NADH + H+ (R04741, EC 1.1.1.211). Catalysed by enoyl-CoA hydratase / long-chain 3-hydroxyacyl-CoA dehydrogenase: hadhab.
19. (S)-3-Hydroxydodecanoyl-CoA <=> 2-trans-Dodecenoyl-CoA. (S)-3-Hydroxydodecanoyl-CoA <=> 2-trans-Dodecenoyl-CoA + H2O (R04170, EC 4.2.1.17). Catalysed by enoyl-CoA hydratase: echs1; enoyl-CoA hydratase / long-chain 3-hydroxyacyl-CoA dehydrogenase: hadhab.
20. 2-trans-Dodecenoyl-CoA => Lauroyl-CoA. Lauroyl-CoA + NADP+ <=> 2-trans-Dodecenoyl-CoA + NADPH + H+ (R03856, EC 1.3.1.38). Catalysed by mitochondrial enoyl-[acyl-carrier protein] reductase / trans-2-enoyl-CoA reductase: mecr.
21. Lauroyl-CoA + Acetyl-CoA => 3-Oxotetradecanoyl-CoA. Lauroyl-CoA + Acetyl-CoA <=> CoA + 3-Oxotetradecanoyl-CoA (R03858, EC 2.3.1.16). Catalysed by acetyl-CoA acyltransferase 2: acaa2.
22. 3-Oxotetradecanoyl-CoA <=> (S)-3-Hydroxytetradecanoyl-CoA. (S)-3-Hydroxytetradecanoyl-CoA + NAD+ <=> 3-Oxotetradecanoyl-CoA + NADH (R04739, EC 1.1.1.211). Catalysed by enoyl-CoA hydratase / long-chain 3-hydroxyacyl-CoA dehydrogenase: hadhab.
23. (S)-3-Hydroxytetradecanoyl-CoA <=> trans-Tetradec-2-enoyl-CoA. (S)-3-Hydroxytetradecanoyl-CoA <=> trans-Tetradec-2-enoyl-CoA + H2O (R04740, EC 4.2.1.17). Catalysed by enoyl-CoA hydratase: echs1; enoyl-CoA hydratase / long-chain 3-hydroxyacyl-CoA dehydrogenase: hadhab.
24. trans-Tetradec-2-enoyl-CoA => Tetradecanoyl-CoA. Tetradecanoyl-CoA + NADP+ <=> trans-Tetradec-2-enoyl-CoA + NADPH + H+ (R03989, EC 1.3.1.38). Catalysed by mitochondrial enoyl-[acyl-carrier protein] reductase / trans-2-enoyl-CoA reductase: mecr.
25. Tetradecanoyl-CoA + Acetyl-CoA => 3-Oxopalmitoyl-CoA. Tetradecanoyl-CoA + Acetyl-CoA <=> CoA + 3-Oxopalmitoyl-CoA (R03991, EC 2.3.1.16). Catalysed by acetyl-CoA acyltransferase 2: acaa2.
26. 3-Oxopalmitoyl-CoA <=> (S)-3-Hydroxyhexadecanoyl-CoA. (S)-3-Hydroxyhexadecanoyl-CoA + NAD+ <=> 3-Oxopalmitoyl-CoA + NADH + H+ (R04737, EC 1.1.1.211). Catalysed by enoyl-CoA hydratase / long-chain 3-hydroxyacyl-CoA dehydrogenase: hadhab.
27. (S)-3-Hydroxyhexadecanoyl-CoA <=> trans-Hexadec-2-enoyl-CoA. (S)-3-Hydroxyhexadecanoyl-CoA <=> trans-Hexadec-2-enoyl-CoA + H2O (R04738, EC 4.2.1.17). Catalysed by enoyl-CoA hydratase: echs1; enoyl-CoA hydratase / long-chain 3-hydroxyacyl-CoA dehydrogenase: hadhab.
28. trans-Hexadec-2-enoyl-CoA => Palmitoyl-CoA. Palmitoyl-CoA + NADP+ <=> trans-Hexadec-2-enoyl-CoA + NADPH + H+ (R01278, EC 1.3.1.38). Catalysed by mitochondrial enoyl-[acyl-carrier protein] reductase / trans-2-enoyl-CoA reductase: mecr.

Further reactions
* Palmitoyl-CoA => Hexadecanoic acid. Palmitoyl-CoA + H2O <=> CoA + Hexadecanoic acid (R01274, EC 3.1.2.2, 3.1.2.22). Catalysed by palmitoyl-protein thioesterase: ppt2b (307263859), ppt1 (307263945); acyl-coenzyme A thioesterase 7: acot7 (307252735).
* Very-long-chain trans-2,3-dehydroacyl-CoA => Long-chain acyl-CoA. Very-long-chain acyl-CoA + NADP+ <=> Very-long-chain trans-2,3-dehydroacyl-CoA + NADPH + H+ (R10828, EC 1.3.1.93). Catalysed by very-long-chain enoyl-CoA reductase: LOC307252161 (307252161), tecra (307263299).
* Long-chain acyl-CoA => Long-chain fatty acid. Long-chain acyl-CoA + H2O <=> Long-chain fatty acid + CoA (R09450, EC 3.1.2.2). Catalysed by acyl-coenzyme A thioesterase 7: acot7.

Modules complete in this genome
* Fatty acid elongation in mitochondria (M00085)
